Pathway: Riboflavin metabolism - Natrinema halophilum
KEGG pathway haly00740
Organism: Natrinema halophilum (Prokaryotes > Archaea > Methanobacteriota > Natrinema)
Derived from the reference map by orthology, which does not show that the pathway is active here.
Class: Metabolism > Metabolism of cofactors and vitamins

Riboflavin biosynthesis, fungi, GTP => riboflavin/FMN/FAD (module M00911, partly present)
(1) GTP => 2,5-Diamino-6-(5-phospho-D-ribosylamino)pyrimidin-4(3H)-one. Reaction R00425. No gene is listed for this step.
(2) 2,5-Diamino-6-(5-phospho-D-ribosylamino)pyrimidin-4(3H)-one => 2,5-Diamino-6-(5-phospho-D-ribitylamino)pyrimidin-4(3H)-one. 2,5-Diamino-6-(5-phospho-D-ribosylamino)pyrimidin-4(3H)-one + NADH + H+ <=> 2,5-Diamino-6-(5-phospho-D-ribitylamino)pyrimidin-4(3H)-one + NAD+ (R09375, EC 1.1.1.302). Catalysed by 2,5-diamino-6-(ribosylamino)-4(3H)-pyrimidinone 5'-phosphate reductase: HYG82_07005. Alternatively: 2,5-Diamino-6-(5-phospho-D-ribosylamino)pyrimidin-4(3H)-one + NADPH + H+ <=> 2,5-Diamino-6-(5-phospho-D-ribitylamino)pyrimidin-4(3H)-one + NADP+ (R09376, EC 1.1.1.302). Catalysed by 2,5-diamino-6-(ribosylamino)-4(3H)-pyrimidinone 5'-phosphate reductase: HYG82_07005.
(3) 2,5-Diamino-6-(5-phospho-D-ribitylamino)pyrimidin-4(3H)-one => 5-Amino-6-(5'-phospho-D-ribitylamino)uracil. Reaction R09377. No gene is listed for this step.
(4) 5-Amino-6-(5'-phospho-D-ribitylamino)uracil => 5-Amino-6-(1-D-ribitylamino)uracil. Reaction R07280. No gene is listed for this step.
(5) New starting compound: D-Ribulose 5-phosphate => L-3,4-Dihydroxybutan-2-one 4-phosphate. D-Ribulose 5-phosphate <=> L-3,4-Dihydroxybutan-2-one 4-phosphate + Formate (R07281, EC 4.1.99.12). Catalysed by 3,4-dihydroxy 2-butanone 4-phosphate synthase: ribB (HYG82_08290).
(6) 5-Amino-6-(1-D-ribitylamino)uracil + L-3,4-Dihydroxybutan-2-one 4-phosphate => 6,7-Dimethyl-8-(D-ribityl)lumazine. 5-Amino-6-(1-D-ribitylamino)uracil + L-3,4-Dihydroxybutan-2-one 4-phosphate <=> 6,7-Dimethyl-8-(D-ribityl)lumazine + 2 H2O + Orthophosphate (R04457, EC 2.5.1.78). Catalysed by 6,7-dimethyl-8-ribityllumazine synthase: HYG82_14385, ribH (HYG82_18840).
(7) 6,7-Dimethyl-8-(D-ribityl)lumazine => Riboflavin. 2 6,7-Dimethyl-8-(D-ribityl)lumazine <=> Riboflavin + 5-Amino-6-(1-D-ribitylamino)uracil (R00066, EC 2.5.1.9). Catalysed by riboflavin synthase: HYG82_11665, ribC (HYG82_14380), HYG82_14395.
(8) Riboflavin => FMN. Reaction R00549. No gene is listed for this step.
(9) FMN => FAD. ATP + FMN <=> Diphosphate + FAD (R00161, EC 2.7.7.2). Catalysed by FAD synthetase: HYG82_05365.

Further reactions
  GTP => 2-Amino-5-formylamino-6-(5-phospho-D-ribosylamino)pyrimidin-4(3H)-one. GTP + 3 H2O <=> 2-Amino-5-formylamino-6-(5-phospho-D-ribosylamino)pyrimidin-4(3H)-one + 2 Orthophosphate (R07306, EC 3.5.4.29). Catalysed by GTP cyclohydrolase IIa: HYG82_14370, HYG82_17370.
  Riboflavin => FMN. CTP + Riboflavin <=> CDP + FMN (R08574, EC 2.7.1.161). Catalysed by riboflavin kinase, archaea type: HYG82_08295.
  Reduced FMN => Dimethylbenzimidazole. Reduced FMN + Oxygen <=> Dimethylbenzimidazole + D-Erythrose 4-phosphate + H2O (R09083, EC 1.13.11.79). Catalysed by 5,6-dimethylbenzimidazole synthase: bluB (HYG82_04000).
  Dimethylallyl diphosphate => Dimethylallyl phosphate. Dimethylallyl diphosphate + H2O <=> Dimethylallyl phosphate + Orthophosphate (R12896, EC 3.6.1.-). Catalysed by ADP-ribose diphosphatase: HYG82_11975, HYG82_16515.
  Prenol => Dimethylallyl phosphate. Prenol + ATP <=> Dimethylallyl phosphate + ADP (R12897, EC 2.7.1.-). Catalysed by hydroxyethylthiazole kinase: thiM (HYG82_14680).
